Pyridoxal 5'-phosphate salvage in Rhodococcus xishaensis

Class: Cofactor metabolism. Proteins placed by automatic annotation (unreviewed entries).

Sub-pathway: pyridoxal 5'-phosphate from pyridoxine 5'-phosphate
Step 1 of 1: pyridoxal 5'-phosphate synthase (EC 1.4.3.5). Genes: pdxH (EGT50_15810, A0A3S3BGN0)
  pyridoxine 5'-phosphate + O2 = pyridoxal 5'-phosphate + H2O2 [RHEA:15149]
  pyridoxamine 5'-phosphate + O2 + H2O = pyridoxal 5'-phosphate + H2O2 + NH4(+) [RHEA:15817]
